Pathway: PPAR signaling pathway - Antrostomus carolinensis (chuck-will's-widow)
KEGG pathway acar03320
Organism: Antrostomus carolinensis (chuck-will's-widow) (Eukaryotes > Animals > Birds > other Neoaves)
The steps and any description are KEGG's general ones. This genome's genes are matched to them by orthology.
Only part of this genome's gene assignments is listed here.
Class: Organismal Systems > Endocrine system

Peroxisome proliferator-activated receptors (PPARs) are nuclear hormone receptors that are activated by fatty acids and their derivatives. PPAR has three subtypes (PPARalpha, beta/delta, and gamma) showing different expression patterns in vertebrates. Each of them is encoded in a separate gene and binds fatty acids and eicosanoids. PPARalpha plays a role in the clearance of circulating or cellular lipids via the regulation of gene expression involved in lipid metabolism in liver and skeletal muscle. PPARbeta/delta is involved in lipid oxidation and cell proliferation. PPARgamma promotes adipocyte differentiation to enhance blood glucose uptake.

[Interactions and regulation (reference wiring, genes placed by orthology)]
- Key: -> activation, -| inhibition, => induced expression, =| repressed expression, --- binding, -+- dissociation, ..> indirect effect, -/- lost interaction, ... state change.
- Leukotriene B4/8(S)-HETE -> PPARA (phosphorylation)
- 9-cis-Retinoic acid -> RXRG/104526783 [RXRA] (phosphorylation)
- the complex of PPARA + RXRG/104526783 [RXRA] => HMGCS1; 104531236 [APOA1]; PLTP; ME3/104527127 [maeB]; SCD/104519111 [SCD]; 104523447 [FADS2]; CYP7A1; CYP8B1; 104528076 [NR1H3]; FABP1; SLC27A4; LPL; ACSL5 group (ACSL5, ACSL3, ACSL4, ACSBG1, ACSBG2, 104525907 [ACSL]); EHHADH; ACAA1; 104528412 [SCP2]; ACOX1/ACOX3/ACOX2; 104528077 [CPT1A]; CPT2; 104523008 [ACADM]
- the complex of PPARD + RXRG/104526783 [RXRA] => 104528077 [CPT1A]; ACADL; LPL; ACOX1/ACOX3/ACOX2; PDPK1
- 9(S)-HODE/13(S)-HODE -> PPARG (phosphorylation)
- the complex of PPARG + RXRG/104526783 [RXRA] => SCD/104519111 [SCD]; 104528076 [NR1H3]; CYP27A1; SLC27A4; CD36; LPL; ACSL5 group; 104528077 [CPT1A]; PLIN1/PLIN2; 104531810 [FABP4]; 104523814 [ADIPOQ]; SORBS1; 104532860 [MMP1]; PCK1; 104526202 [AQP7]; GK

[Genes]
- ME3 (104520801): malate dehydrogenase (oxaloacetate-decarboxylating)(NADP+) [K00029; EC 1.1.1.40]
- 104527127: malate dehydrogenase (oxaloacetate-decarboxylating)(NADP+) [K00029; EC 1.1.1.40]
- ACOX1 (104527069): LOW QUALITY PROTEIN: peroxisomal acyl-coenzyme A oxidase 1 [K00232; EC 1.3.3.6]
- ACOX3 (104532136): peroxisomal acyl-coenzyme A oxidase 3 [K00232; EC 1.3.3.6]
- 104523008: LOW QUALITY PROTEIN: medium-chain specific acyl-CoA dehydrogenase, mitochondrial-like [K00249; EC 1.3.8.7]
- ACADL (104518361): long-chain-acyl-CoA dehydrogenase [K00255; EC 1.3.8.8]
- CYP27A1 (104522074): cholestanetriol 26-monooxygenase [K00488; EC 1.14.15.15]
- CYP7A1 (104524897): cholesterol 7alpha-monooxygenase [K00489; EC 1.14.14.23]
- 104519111: stearoyl-CoA desaturase (Delta-9 desaturase) [K00507; EC 1.14.19.1]
- SCD (104526526): stearoyl-CoA desaturase (Delta-9 desaturase) [K00507; EC 1.14.19.1]
- GK (104520404): glycerol kinase [K00864; EC 2.7.1.30]
- LPL (104528854): lipoprotein lipase [K01059; EC 3.1.1.34]
- 104532860: matrix metalloproteinase-1 (interstitial collagenase) [K01388; EC 3.4.24.7]
- PCK1 (104522663): phosphoenolpyruvate carboxykinase, cytosolic [GTP] [K01596; EC 4.1.1.32]
- HMGCS1 (104519139): hydroxymethylglutaryl-CoA synthase, cytoplasmic isoform X1 [K01641; EC 2.3.3.10]
- ACSL5 (104517552): long-chain-fatty-acid--CoA ligase 5 isoform X1 [K01897; EC 6.2.1.3]
- ACSL3 (104518468): long-chain-fatty-acid--CoA ligase 3 [K01897; EC 6.2.1.3]
- ACSL4 (104525320): long-chain-fatty-acid--CoA ligase 4 isoform X1 [K01897; EC 6.2.1.3]
- 104525907: LOW QUALITY PROTEIN: long-chain-fatty-acid--CoA ligase 6-like [K01897; EC 6.2.1.3]
- PPARD (104529093): peroxisome proliferator-activated receptor delta [K04504]
- SORBS1 (104527906): sorbin and SH3 domain containing protein 1 [K06086]
- CD36 (104523718): platelet glycoprotein 4 isoform X1 [K06259]
- PDPK1 (104523875): 3-phosphoinositide-dependent protein kinase 1 [K06276; EC 2.7.11.1]
- PPARA (104533009): peroxisome proliferator-activated receptor alpha [K07294]
- 104523814: adiponectin [K07296]
- CYP8B1 (104530672): sterol 12-alpha-hydroxylase [K07431; EC 1.14.14.139]
- ACAA1 (104529743): 3-ketoacyl-CoA thiolase, peroxisomal [K07513; EC 2.3.1.16]
- EHHADH (104519549): peroxisomal bifunctional enzyme [K07514; EC 4.2.1.17, 1.1.1.35, 5.3.3.8]
- 104526783: retinoid X receptor alpha [K08524]
- RXRG (104523529): retinoid X receptor gamma [K08526]
- PPARG (104527114): peroxisome proliferator-activated receptor gamma [K08530]
- 104528076: liver X receptor alpha [K08536]
- SLC27A4 (104523996): solute carrier family 27 (fatty acid transporter), member 1/4 [K08745; EC 6.2.1.-]
- SLC27A2 (104532687): solute carrier family 27 (fatty acid transporter), member 2 [K08746; EC 6.2.1.-, 6.2.1.3]
- SLC27A6 (104517969): solute carrier family 27 (fatty acid transporter), member 6 [K08749]
- FABP1 (104525377): fatty acid-binding protein 1, liver [K08750]
- FABP2 (104523376): fatty acid-binding protein 2, intestinal [K08751]
- 104531810: fatty acid-binding protein 4, adipocyte [K08753]
- 104524782: fatty acid-binding protein 5, epidermal [K08754]
- FABP6 (104522673): fatty acid-binding protein 6, ileal (gastrotropin) [K08755]
- 104528987: fatty acid-binding protein 7, brain [K08756]
- 104531236: LOW QUALITY PROTEIN: apolipoprotein A-I-like [K08757]
- PLTP (104529335): phospholipid transfer protein [K08761]
- 104528412: sterol carrier protein 2 [K08764; EC 2.3.1.176]
- 104528077: carnitine O-palmitoyltransferase 1, liver isoform [K08765; EC 2.3.1.21]
- CPT2 (104524187): carnitine O-palmitoyltransferase 2 [K08766; EC 2.3.1.21]
- PLIN1 (104530817): perilipin-1 [K08768]
- 104526202: aquaporin-7 [K08771]
- ACOX2 (104532473): 3alpha,7alpha,12alpha-trihydroxy-5beta-cholestanoyl-CoA 24-hydroxylase [K10214; EC 1.17.99.3]
- 104523447: acyl-CoA 6-desaturase (Delta-6 desaturase) [K10226; EC 1.14.19.3]
- ACSBG1 (104518851): long-chain-fatty-acid---CoA ligase [K15013; EC 6.2.1.3]
- ACSBG2 (104523765): long-chain-fatty-acid---CoA ligase [K15013; EC 6.2.1.3]
- PLIN2 (104522319): perilipin-2 isoform X1 [K17284]
